One subsystem of EMBL GEMs Leucobacter chromiiresistens JG 31, a genome-scale metabolic model of Leucobacter chromiiresistens JG 31: 3 reactions and 6 genes.
The model file names no subsystems; reactions are grouped by the subsystem or pathway that their identifiers have in BiGG, VMH, KEGG or MetaCyc, so a group may be only a fragment of its pathway.

reaction | equation | compartment | EC | gene rule | PMID
Hydroxyacylglutathione hydrolase | H2O + (R)-S-Lactoylglutathione -> Reduced glutathione + H+ + D-Lactate | cytosol | 3.1.2.6 | WP_010155358.1 or WP_040505528.1 | -
Methylglyoxal synthase | Dihydroxyacetone phosphate -> Methylglyoxal + Phosphate | cytosol | 4.2.3.3 | WP_010155243.1 (can also be spontaneous) | -
Aldose reductase (methylglyoxal) | H+ + Methylglyoxal + NADPH -> Acetol + NADP+ | cytosol | 1.1.1.- | WP_010155214.1 or WP_010155872.1 or WP_010156718.1 | -

Genes: WP_010155214.1, WP_010155872.1, WP_010156718.1, WP_010155358.1, WP_040505528.1, WP_010155243.1

Subsystem: Methylglyoxal Metabolism